Chromatin organisation > post-translational histone modification > histone deacetylation > HD1 histone deacetylase family > class-I histone deacetylase activities > HDA9-PWR deacetylation complex > component HOS15
Medicago truncatula, MapMan bin assignment (PLAZA 5.0)

Identifier: 12.3.2.1.1.1.3
Parent bin: Chromatin organisation > post-translational histone modification > histone deacetylation > HD1 histone deacetylase family > class-I histone deacetylase activities > HDA9-PWR deacetylation complex

Genes assigned to this bin (3):
- Medtr4g095058
- Medtr5g016350
- Medtr5g016370
